Heme synthesis in Aeromonas bestiarum
Subsystem of Aeromonas_bestiarum_S24_bc24_testmultiplegenomes (TheMEMOLab/SalmonMicrobialGenomeAtlas_SMGA), a genome-scale metabolic model of Aeromonas bestiarum. It holds 9 reactions and 10 genes.

1. Ferrochelatase, Cytosol (FCLTc)
   Fe2+ + Protoporphyrin → 2 proton + Protoheme  (cytosol)
   Genes: Aeromonas_bestiarum_S24_bc24__testmultiplegenomes.RAST.CDS.3153

2. Heme O synthase (HEMEOS), EC 2.5.1.-
   Farnesyl diphosphate + Water + Protoheme → Heme O + Diphosphate  (cytosol)
   Genes: Aeromonas_bestiarum_S24_bc24__testmultiplegenomes.RAST.CDS.1176 or Aeromonas_bestiarum_S24_bc24__testmultiplegenomes.RAST.CDS.2057

3. glutamate-1-semialdehyde aminotransferase (G1SAT), EC 5.4.3.8
   L-Glutamate 1-semialdehyde ⇌ 5-Amino-4-oxopentanoate  (cytosol)
   Genes: (Aeromonas_bestiarum_S24_bc24__testmultiplegenomes.RAST.CDS.1453 or Aeromonas_bestiarum_S24_bc24__testmultiplegenomes.RAST.CDS.3334) or Aeromonas_bestiarum_S24_bc24__testmultiplegenomes.RAST.CDS.3334

4. Porphobilinogen Synthase (PPBNGS), EC 4.2.1.24
   2 5-Amino-4-oxopentanoate → 2 Water + proton + Porphobilinogen  (cytosol)
   Genes: Aeromonas_bestiarum_S24_bc24__testmultiplegenomes.RAST.CDS.674

5. Hydroxymethylbilane Synthase (HMBS), EC 2.5.1.61, 4.3.1.8
   Water + 4 Porphobilinogen → Hydroxymethylbilane + 4 Ammonium  (cytosol)
   Genes: Aeromonas_bestiarum_S24_bc24__testmultiplegenomes.RAST.CDS.228

6. Uroporphyrinogen-Iii Synthase (UPP3S), EC 4.2.1.75
   Hydroxymethylbilane → Water + Uroporphyrinogen III  (cytosol)
   Genes: Aeromonas_bestiarum_S24_bc24__testmultiplegenomes.RAST.CDS.229

7. Uroporphyrinogen Decarboxylase (Uroporphyrinogen Iii) (UPPDC1), EC 4.1.1.37
   4 proton + Uroporphyrinogen III → 4 Carbon dioxide + Coproporphyrinogen III  (cytosol)
   Genes: Aeromonas_bestiarum_S24_bc24__testmultiplegenomes.RAST.CDS.4409

8. Coproporphyrinogen Oxidase (O2 Required) (CPPPGO), EC 1.3.3.3
   Coproporphyrinogen III + 2 proton + O2 → 2 Carbon dioxide + 2 Water + Protoporphyrinogen IX  (cytosol)
   Genes: Aeromonas_bestiarum_S24_bc24__testmultiplegenomes.RAST.CDS.439

9. uroporphyrinogen decarboxylase (uroporphyrinogen I) (UPPDC2b)
   UroporphyrinogenI + 4 proton → 4 Carbon dioxide + Coproporphyrinogen I  (cytosol)
   Genes: Aeromonas_bestiarum_S24_bc24__testmultiplegenomes.RAST.CDS.4409